MapMan bin: RNA processing > RNA modification > acetylation > adaptor protein
Species: Allium sativum
Database: MapMan bin assignment (PLAZA 5.0)
Identifier: 16.5.9.2
Parent bin: RNA processing > RNA modification > acetylation

Genes assigned to this bin (1):
- Asa4G03732
